Organism: Sorghum bicolor
Source: MapMan bin assignment (PLAZA 5.0)

Genes assigned to this bin (3):
- LOC8075346 (thiamine pyrophosphokinase 2)
- LOC8059405 (thiamine pyrophosphokinase 1)
- LOC8062704 (thiamine pyrophosphokinase 1)

MapMan bin: Coenzyme metabolism > thiamine pyrophosphate biosynthesis > thiamine diphosphokinase
Identifier: 7.2.3
Parent bin: Coenzyme metabolism > thiamine pyrophosphate biosynthesis
